Serine biosynthesis in Algoriphagus sanaruensis M8-2

Genome GCF_001593605.1 (Bacteroidota); 3 of 4 orthologous groups present.

- SerA, Phosphoglycerate dehydrogenase (COG0111; EC 1.1.1.95): AO498_RS09465 (WP_067546536.1, 310 aa), AO498_RS10270 (WP_067546963.1, 630 aa), AO498_RS10525 (WP_067547095.1, 306 aa)
  (2R)-3-phosphoglycerate + NAD(+) = 3-phosphooxypyruvate + NADH + H(+)
- SerB, Phosphoserine phosphatase (COG0560; EC 3.1.3.3): AO498_RS10270 (WP_067546963.1, 630 aa)
  (1) O-phospho-L-serine + H2O = L-serine + phosphate. (2) O-phospho-D-serine + H2O = D-serine + phosphate
- GlyA, Glycine/serine hydroxymethyltransferase (COG0112; EC 2.1.2.1): AO498_RS02190 (WP_067543163.1, 422 aa)
  (6R)-5,10-methylene-5,6,7,8-tetrahydrofolate + glycine + H2O = (6S)-5,6,7,8-tetrahydrofolate + L-serine
Not found in this genome: SerC (COG1932)
